Vesicle trafficking > post-Golgi trafficking > clathrin coated vesicle (CCV) machinery > TPLATE cargo co-adaptor complex > component TPLATE
Allium sativum, MapMan bin assignment (PLAZA 5.0)

Identifier: 22.3.1.7.1
Parent bin: Vesicle trafficking > post-Golgi trafficking > clathrin coated vesicle (CCV) machinery > TPLATE cargo co-adaptor complex

Genes assigned to this bin (1):
- Asa6G05791
